Corynebacterium-Pseudopelargi (paromita98/RECONSTRUCTION-OF-GENOME-SCALE-METABOLIC-MODEL): THIAZOLE-SYN-GS1
Organism: Corynebacterium pseudopelargi
4 reactions and 3 genes.

1. 1-Deoxy-D-xylulose-5-phosphate pyruvate-lyase (carboxylating), EC 2.2.1.7, 4.1.3.37
   H+ + Pyruvate + Glyceraldehyde3-phosphate -> CO2 + 1-deoxy-D-xylulose5-phosphate  (cytosol)
   Genes: NZ_CP033898_1_1050663_1052558

2. thiazole synthase, EC 2.8.1.10
   1-deoxy-D-xylulose5-phosphate + Iminoglycine + C-terminal Gly-NH-CH(2)-C(O)SH residue -> 2 H2O + (2R,5Z)-4-methyl-5-[2-(phosphonatooxy)ethylidene]-2,5-dihydro-1,3-thiazole-2-carboxylate + C-terminal Gly-Gly residue  (cytosol)
   Genes: NZ_CP033898_1_61659_60904

3. RXN-9787, EC 2.8.1.7
   L-Cysteine + a [ThiI sulfur-carrier protein]-L-cysteine -> L-Alanine + a ThiI persulfide  (cytosol)
   Genes: NZ_CP033898_1_1159443_1160648

4. RXN-9788, EC 2.8.1.7
   2 Reducedferredoxin + a ThiI persulfide + Adenylated-ThiS-Proteins -> AMP + 2 Oxidizedferredoxin + a [ThiI sulfur-carrier protein]-L-cysteine + C-terminal Gly-NH-CH(2)-C(O)SH residue  (cytosol)
   Genes: NZ_CP033898_1_1159443_1160648